Organism: Providencia alcalifaciens DSM 30120
Category: Metabolic
Propagated by homology from PW002105

Description:
Escherichia coli can utilize D-xylose as the sole source of carbon and energy for the cell. A low-affinity proton motive force or a high-affinity ATP-driven (ABC) transport system brings unphosphorylated D-xylose into the cell. Following entry, D-xylose is converted to D-xylulose by an isomerase and then converted to the pentose phosphate pathway intermediate, D-xylulose 5-phosphate via a kinase. D-xylulose 5-phosphate can then enter pathways of metabolism to meet the cells needs.

Compounds and other labels in the diagram:
Adenosine diphosphate; Adenosine triphosphate; D-Xylulose; Hydrogen Ion; Phosphate; Xylulose 5-phosphate; β-D-xylopyranose

Pathway: Xylose Degradation I (PW337835)